A KEGG organism pathway
Organism: Chiloscyllium punctatum (brownbanded bambooshark) (Eukaryotes > Animals > other Vertebrates > Cartilaginous fishes)
Derived from the reference map by orthology, which does not show that the pathway is active here.

[Interactions and regulation (reference wiring, genes placed by orthology)]
- L-Glutamate is linked to grm5b, 140483919 [GRM2] group (140483919 [GRM2], 140467037 [GRM3], 140467272 [GRM4], 140470021 [GRM6], 140483870 [GRM7], 140458260 [GRM8]), grin3a group (grin3a, grin3bb, grin2aa, 140469619 [GRIN1], 140463926 [GRIN2C]), gria2b group (gria2b, gria3b, 140491916 [GRIA1], 140481390 [GRIA4]), grik3 group (grik3, grik4, 140486191 [GRIK1], 140458462 [GRIK2], 140458730 [GRIK5]) and slc1a3a/slc1a6/slc1a7a (relation type not given).
- grm5b activates 140494708 [GNAQ] and gnas.
- 140494708 [GNAQ] activates plcb1/plcb4a/140476577 [PLCB].
- plcb1/plcb4a/140476577 [PLCB] is linked to prkcba/140464124 [PRKCA] via Diacylglycerol.
- gnas activates adcy7 group (adcy7, adcy2b, adcy3a, adcy5, adcy8, adcy9a, 140480588 [ADCY1], 140482632 [ADCY8]).
- adcy7 group is linked to prkacba via 3',5'-Cyclic AMP.
- 140483919 [GRM2] group activates gnb5b group (gnb5b, gng3, gng10, gngt1, 140486902 [GNB1], 140492537 [GNB2], 140464441 [GNG4], 140480130 [GNG5], 140468222 [GNG7], 140464381 [GNG13], 140479837 [GNG12], 140454363 [GNG8]).
- gnb5b group inhibits adcy2b group (adcy7, adcy2b, adcy3a, adcy5, adcy8, adcy9a, 140480588 [ADCY1], 140482632 [ADCY8], 140454656 [GABRR]).
- Calcium cation/Sodium cation is linked to grin3a group (relation type not given).
- Sodium cation is linked to gria2b group (relation type not given).
- L-Adrenaline/L-Noradrenaline is linked to adra1d/140492178 [ADRA1B]/140459558 [ADRA1A], adrb1/140492146 [ADRB2], adra2b group (adra2b, adra2a, adra2c, 140492237 [ADRA2C]) and slc6a2 (relation type not given).
- adra1d/140492178 [ADRA1B]/140459558 [ADRA1A] activates 140494708 [GNAQ].
- adra2b group activates gnb5b group.
- gnb5b group inhibits adcy7 group.
- adrb1/140492146 [ADRB2] activates gnas.
- L-Adrenaline/L-Noradrenaline is linked to slc18a2/140459559 [SLC18A1_2] (relation type not given).
- Sodium cation/Calcium cation is linked to grik3 group (relation type not given).
- L-Glutamate is linked to slc17a8/slc17a6a/140489341 [SLC17A6_7_8] (relation type not given).
- Histamine is linked to hrh1 (relation type not given).
- hrh1 activates 140494708 [GNAQ].
- Histamine is linked to slc18a2/140459559 [SLC18A1_2] (relation type not given).
- 4-Aminobutanoate is linked to gabbr1b/gabbr2, gabrb3 group (gabrb3, gabrb2a, gabrd, gabrg1, gabrg3, gabrg2, gabrb4, 140454656 [GABRR], 140476295 [GABRB], 140495784 [GABRE]) and slc6a11b/140458089 [SLC6A12] (relation type not given).
- gabbr1b/gabbr2 activates gnb5b group.
- Glycine is linked to glra1/glra3 and slc6a9/slc6a5 (relation type not given).
- Cl- is linked to glra1/glra3 (relation type not given).
- 4-Aminobutanoate is linked to 140462951 [SLC32A] (relation type not given).
- ATP/ADP/UTP is linked to p2ry2.1 group (p2ry2.1, p2ry11, 140463224 [P2RY1], 140495663 [P2RY4]) (relation type not given).
- p2ry2.1 group activates 140494708 [GNAQ].
- ATP is linked to p2ry11 (relation type not given).
- p2ry11 activates gnas.
- Acetylcholine is linked to chrm5b/140482861 [CHRM3], chrm4a/140455565 [CHRM2] and chrna8 group (chrna8, 140458410 [CHRNA3], 140462816 [CHRNA4], 140488017 [CHRNA6]) (relation type not given).
- chrm4a/140455565 [CHRM2] activates gnb5b group.
- chrm5b/140482861 [CHRM3] activates 140494708 [GNAQ].
- Glycine is linked to 140462951 [SLC32A] (relation type not given).
- ADP/UDP-glucose is linked to 140478466 [P2RY13]/140478574 [P2RY12] (relation type not given).
- 140478466 [P2RY13]/140478574 [P2RY12] activates gnb5b group.
- ATP is linked to p2rx3b/140488158 [P2RX2]/140487984 [P2RX4] (relation type not given).
- ATP is linked to 140475891 [ADORA3] (relation type not given).
- 140475891 [ADORA3] activates gnas.
- Adenosine is linked to adora2aa/adora2b/140458958 [ADORA2A] (relation type not given).
- adora2aa/adora2b/140458958 [ADORA2A] activates gnb5b group.
- Sodium cation/Calcium cation is linked to p2rx3b/140488158 [P2RX2]/140487984 [P2RX4] (relation type not given).
- 140492615 [ACHE] is linked to chata via Choline.
- chata is linked to slc18a3a via Acetylcholine.
- Sodium cation/Calcium cation is linked to chrna8 group (relation type not given).
- pomca activates mc1r/mc4r/140463191 [MC3R].
- mc1r/mc4r/140463191 [MC3R] activates gnas.
- ATP is linked to slc17a9b (relation type not given).
- Dopamine is linked to 140492155 [DRD1], drd6b/drd5a, drd3/drd4-rs/140493692 [DRD4] and slc6a3 (relation type not given).
- 140492155 [DRD1] activates 140494708 [GNAQ].
- drd3/drd4-rs/140493692 [DRD4] activates gnb5b group.
- gnb5b group inhibits adcy5.
- drd6b/drd5a activates gnas/140476911 [GNAL].
- gnas/140476911 [GNAL] activates adcy5.
- adcy5 is linked to prkacba via 3',5'-Cyclic AMP.
- Dopamine is linked to slc18a2/140459559 [SLC18A1_2] (relation type not given).
- agrp inhibits mc1r/mc4r/140463191 [MC3R].
- pomca activates oprl1 group (oprl1, oprm1, 140453530 [OPRD1], 140477152 [OPRK1]).
- oprl1 group activates gnb5b group.
- pdyn activates oprl1 group.
- tac1 activates 140459718 [TACR1].
- 140459718 [TACR1] activates 140494708 [GNAQ].
- Serotonin is linked to htr2b/htr2aa/140495641 [HTR2], htr6, htr1d group (htr1d, htr1aa, htr1fa, htr5ab, 140482608 [HTR1], 140483145 [HTR1], 140481804 [HTR5]), htr3a and slc6a4b/slc6a4a (relation type not given).
- htr1d group activates gnb5b group.
- htr6 activates gnas.
- htr2b/htr2aa/140495641 [HTR2] activates 140494708 [GNAQ].
- Sodium cation is linked to htr3a (relation type not given).
- Serotonin is linked to slc18a2/140459559 [SLC18A1_2] (relation type not given).

[Genes]
- chata (140484698): choline O-acetyltransferase [K00623; EC 2.3.1.6]
- 140492615: acetylcholinesterase [K01049; EC 3.1.1.7]
- 140464124: classical protein kinase C alpha type [K02677; EC 2.7.11.13]
- 140455565: muscarinic acetylcholine receptor M2-like [K04130]
- 140482861: muscarinic acetylcholine receptor M3 [K04131]
- chrm4a (140493475): muscarinic acetylcholine receptor M4 [K04132]
- chrm5b (140476447): muscarinic acetylcholine receptor M5 [K04133]
- 140459558: adrenergic receptor alpha-1A [K04135]
- 140492178: adrenergic receptor alpha-1B [K04136]
- adra1d (140481138): adrenergic receptor alpha-1D [K04137]
- adra2b (140459694): adrenergic receptor alpha-2A [K04138]
- adra2a (140463281): adrenergic receptor alpha-2A [K04138]
- adra2c (140484494): adrenergic receptor alpha-2C [K04140]
- 140492237: adrenergic receptor alpha-2C [K04140]
- adrb1 (140463447): adrenergic receptor beta-1 [K04141]
- 140492146: adrenergic receptor beta-2 [K04142]
- 140492155: dopamine receptor D1 [K04144]
- drd3 (140486174): dopamine receptor D3 [K04146]
- drd4-rs (140466644): dopamine receptor D4 [K04147]
- 140493692: dopamine receptor D4 [K04147]
- hrh1 (140483472): histamine receptor H1 [K04149]
- htr1d (140453431): 5-hydroxytryptamine receptor 1 [K04153]
- htr1aa (140477293): 5-hydroxytryptamine receptor 1 [K04153]
- 140482608: 5-hydroxytryptamine receptor 1 [K04153]
- 140483145: 5-hydroxytryptamine receptor 1 [K04153]
- htr1fa (140486396): 5-hydroxytryptamine receptor 1 [K04153]
- htr2b (140478578): 5-hydroxytryptamine receptor 2 [K04157]
- htr2aa (140486030): 5-hydroxytryptamine receptor 2 [K04157]
- 140495641: 5-hydroxytryptamine receptor 2 [K04157]
- htr5ab (140480812): 5-hydroxytryptamine receptor 5 [K04161]
- 140481804: 5-hydroxytryptamine receptor 5 [K04161]
- htr6 (140487072): 5-hydroxytryptamine receptor 6 [K04162]
- 140463191: melanocortin 3 receptor [K04201]
- mc1r (140453236): melanocortin 4 receptor [K04202]
- mc4r (140465110): melanocortin 4 receptor [K04202]
- 140453530: delta-type opioid receptor [K04213]
- 140477152: kappa-type opioid receptor [K04214]
- oprm1 (140482724): mu-type opioid receptor [K04215]
- oprl1 (140463069): nociceptin receptor [K04216]
- 140459718: tachykinin receptor 1 [K04222]
- 140458958: adenosine receptor A2a [K04266]
- adora2aa (140487769): adenosine receptor A2a [K04266]
- adora2b (140491657): adenosine receptor A2b [K04267]
- 140475891: adenosine receptor A3 [K04268]
- p2ry2.1 (140480991): P2Y purinoceptor 2 [K04269]
- 140463224: P2Y purinoceptor 1 [K04270]
- 140495663: P2Y purinoceptor 4 [K04271]
- 140478574: G-protein coupled receptor 87-like [K04298]
- prkacba (140480124): protein kinase A [K04345; EC 2.7.11.11]
- 140479837: guanine nucleotide-binding protein G(I)/G(S)/G(O) subunit gamma-12 [K04347]
- 140486902: guanine nucleotide-binding protein G(I)/G(S)/G(T) subunit beta-1 [K04536]
- 140492537: guanine nucleotide-binding protein G(I)/G(S)/G(T) subunit beta-2 [K04537]
- gnb5b (140468946): guanine nucleotide-binding protein subunit beta-5 [K04539]
- gng3 (140457093): guanine nucleotide-binding protein G(I)/G(S)/G(O) subunit gamma-3 [K04540]
- 140464441: guanine nucleotide-binding protein G(I)/G(S)/G(O) subunit gamma-4 [K04541]
- 140480130: guanine nucleotide-binding protein G(I)/G(S)/G(O) subunit gamma-5 [K04542]
- 140468222: guanine nucleotide-binding protein G(I)/G(S)/G(O) subunit gamma-7-like [K04543]
- 140454363: guanine nucleotide-binding protein G(I)/G(S)/G(O) subunit gamma-8 [K04544]
- gng10 (140488335): guanine nucleotide-binding protein G(I)/G(S)/G(O) subunit gamma-10 [K04545]
- 140464381: guanine nucleotide-binding protein G(I)/G(S)/G(O) subunit gamma-13 [K04547]
- gngt1 (140480527): guanine nucleotide-binding protein G(T) subunit gamma-T1 [K04548]
- grm5b (140481491): metabotropic glutamate receptor 5 [K04604]
- 140483919: metabotropic glutamate receptor 2 [K04605]
- 140467037: metabotropic glutamate receptor 3 [K04606]
- 140467272: metabotropic glutamate receptor 4 [K04607]
- 140470021: metabotropic glutamate receptor 6 [K04608]
- 140483870: metabotropic glutamate receptor 7 [K04609]
- 140458260: metabotropic glutamate receptor 8 [K04610]
- gabbr1b (140455360): gamma-aminobutyric acid type B receptor [K04615]
- gabbr2 (140480536): gamma-aminobutyric acid type B receptor [K04615]
- gnas (140463141): guanine nucleotide-binding protein G(s) subunit alpha [K04632]
- 140476911: guanine nucleotide-binding protein G(olf) subunit alpha [K04633]
- 140494708: guanine nucleotide-binding protein G(q) subunit alpha-like [K04634]
- 140458410: nicotinic acetylcholine receptor alpha-3 [K04805]
- 140462816: nicotinic acetylcholine receptor alpha-4 [K04806]
- 140488017: nicotinic acetylcholine receptor alpha-6 [K04808]
- chrna8 (140488001): nicotinic acetylcholine receptor alpha-7 [K04809]
- htr3a (140494006): 5-hydroxytryptamine receptor 3A [K04819]
- slc6a2 (140453044): solute carrier family 6 (neurotransmitter transporter, noradrenalin) member 2 [K05035]
- slc6a3 (140480220): solute carrier family 6 (neurotransmitter transporter, dopamine) member 3 [K05036]
- slc6a4b (140488123): solute carrier family 6 (neurotransmitter transporter, serotonin) member 4 [K05037]
- slc6a4a (140491488): solute carrier family 6 (neurotransmitter transporter, serotonin) member 4 [K05037]
- slc6a9 (140479964): solute carrier family 6 (neurotransmitter transporter, glycine) member 5/9 [K05038]
- slc6a5 (140493829): solute carrier family 6 (neurotransmitter transporter, glycine) member 5/9 [K05038]
- slc6a11b (140483716): solute carrier family 6 (neurotransmitter transporter, GABA) member 11 [K05044]
- 140458089: solute carrier family 6 (neurotransmitter transporter, betaine/GABA) member 12 [K05045]
- 140476295: gamma-aminobutyric acid receptor subunit beta [K05181]
- gabrb3 (140481189): gamma-aminobutyric acid receptor subunit beta [K05181]
- gabrb2a (140491991): gamma-aminobutyric acid receptor subunit beta [K05181]
- gabrd (140486899): gamma-aminobutyric acid receptor subunit delta [K05184]
- 140495784: gamma-aminobutyric acid receptor subunit epsilon [K05185]
- gabrg1 (140476202): gamma-aminobutyric acid receptor subunit gamma [K05186]
- gabrg3 (140481190): gamma-aminobutyric acid receptor subunit gamma [K05186]
- gabrg2 (140491986): gamma-aminobutyric acid receptor subunit gamma [K05186]
- 140454656: gamma-aminobutyric acid receptor subunit rho-2-like isoform X1 [K05190]
- gabrb4 (140495786): gamma-aminobutyric acid receptor subunit theta [K05192]
- glra1 (140491957): glycine receptor alpha-1 [K05193]
- glra3 (140495281): glycine receptor alpha-3 [K05195]
- 140491916: glutamate receptor 1 [K05197]
- gria2b (140485762): glutamate receptor 2 [K05198]
- gria3b (140495964): glutamate receptor 3 [K05199]
- 140481390: glutamate receptor 4 [K05200]
- 140486191: glutamate receptor, ionotropic kainate 1 [K05201]
- 140458462: glutamate receptor, ionotropic kainate 2 [K05202]
- grik3 (140453657): glutamate receptor, ionotropic kainate 3 [K05203]
- grik4 (140494276): glutamate receptor, ionotropic kainate 4 [K05204]
- 140458730: glutamate receptor, ionotropic kainate 5 [K05205]
- 140469619: glutamate receptor ionotropic, NMDA 1 [K05208]
- grin2aa (140464647): glutamate receptor ionotropic, NMDA 2A [K05209]
- 140463926: glutamate receptor ionotropic, NMDA 2C [K05211]
- grin3a (140488084): glutamate receptor ionotropic, NMDA 3A [K05213]
- grin3bb (140494581): glutamate receptor ionotropic, NMDA 3B [K05214]
- 140488158: P2X purinoceptor 2 [K05216]
- p2rx3b (140468666): P2X purinoceptor 3 [K05217]
- 140487984: P2X purinoceptor 4 [K05218]
- pomca (140482672): proopiomelanocortin [K05228]
- agrp (140496174): agouti related protein [K05231]
- tac1 (140480500): tachykinin 1 [K05239]
- slc1a3a (140493828): solute carrier family 1 (glial high affinity glutamate transporter), member 3 [K05614]
- slc1a6 (140494623): solute carrier family 1 (high affinity glutamate/aspartate transporter), member 6 [K05617]
- slc1a7a (140479861): solute carrier family 1 (glutamate transporter), member 7 [K05618]
- drd6b (140463582): dopamine receptor D5 [K05840]
- drd5a (140482141): dopamine receptor D5 [K05840]
- 140476577: phosphatidylinositol phospholipase C, beta [K05858; EC 3.1.4.11]
- plcb1 (140483301): phosphatidylinositol phospholipase C, beta [K05858; EC 3.1.4.11]
- plcb4a (140483303): phosphatidylinositol phospholipase C, beta [K05858; EC 3.1.4.11]
- 140480588: adenylate cyclase 1 [K08041; EC 4.6.1.1]
- adcy7 (140453023): adenylate cyclase 2 [K08042; EC 4.6.1.1]
- adcy2b (140480366): adenylate cyclase 2 [K08042; EC 4.6.1.1]
- adcy3a (140482673): adenylate cyclase 3 [K08043; EC 4.6.1.1]
- adcy5 (140482427): adenylate cyclase 5 [K08045; EC 4.6.1.1]
- adcy8 (140477119): adenylate cyclase 8 [K08048; EC 4.6.1.1]
- 140482632: adenylate cyclase 8 [K08048; EC 4.6.1.1]
- adcy9a (140464532): adenylate cyclase 9 [K08049; EC 4.6.1.1]
- 140459559: MFS transporter, DHA1 family, solute carrier family 18 (vesicular amine transporter), member A1/2 [K08155]
- slc18a2 (140463427): MFS transporter, DHA1 family, solute carrier family 18 (vesicular amine transporter), member A1/2 [K08155]
- p2ry11 (140468180): P2Y purinoceptor 11 [K08387]
- 140478466: P2Y purinoceptor 13 [K08388]
- slc17a8 (140458024): MFS transporter, ACS family, solute carrier family 17 (sodium-dependent inorganic phosphate cotransporter), member 6/7/8 [K12302]
- 140489341: MFS transporter, ACS family, solute carrier family 17 (sodium-dependent inorganic phosphate cotransporter), member 6/7/8 [K12302]
- slc17a6a (140493824): MFS transporter, ACS family, solute carrier family 17 (sodium-dependent inorganic phosphate cotransporter), member 6/7/8 [K12302]
- slc17a9b (140463046): solute carrier family 17 member 9b isoform X1 [K12303]
- slc18a3a (140484695): MFS transporter, DHA1 family, solute carrier family 18 (vesicular acetylcholine transporter), member A3 [K14636]
- 140462951: solute carrier family 32 (vesicular inhibitory amino acid transporter) [K15015]
- pdyn (140462992): proenkephalin B (prodynorphin) [K15840]
- prkcba (140464278): classical protein kinase C beta type [K19662; EC 2.7.11.13]

The pathway described above: Neuroactive ligand signaling - Chiloscyllium punctatum (brownbanded bambooshark)
KEGG pathway cpun04082
Class: Environmental Information Processing > Signaling molecules and interaction

Neuroactive ligand signaling is a process where receptors and ligands on the cell membrane initiate intracellular signaling pathways. It plays a crucial role in the development of various brain disorders.
